1,6-anhydro-N-acetylmuramate degradation in Candidatus Thermokryptus mobilis

Class: Amino-sugar metabolism. Proteins placed by automatic annotation (unreviewed entries).

Member: anhydro-N-acetylmuramic acid kinase (EC 2.7.1.170). Genes: anmK (JGI1_00921, A0A0S4N1Z3)
  1,6-anhydro-N-acetyl-beta-muramate + ATP + H2O = N-acetyl-D-muramate 6-phosphate + ADP + H(+) [RHEA:24952]
